16bestgem Saccharina japonica: stellatic acid biosynthesis
Organism: Saccharina japonica
3 reactions and 34 genes.

- prenyl diphosphate + 3-methylbut-3-en-1-yl diphosphate => geranyl diphosphate + diphosphate in the cytosol. Dimethylallyl-diphosphate:isopentenyl-diphosphate, encoded by (SJ02885) or (SJ13532) or (SJ12110 and SJ18772 and SJ12111) or (SJ03479) or (SJ00009) or (SJ04802) or (SJ10346) or (SJ06255) or (SJ00173) or (SJ10418) or (SJ01234) or (SJ19255) or (SJ20033) or (SJ17982) or (SJ15084) or (SJ10781) or (SJ18424) or (SJ10418 and SJ19255) or (SJ13296) or (SJ17910) or (SJ03757 and SJ17723 and SJ01742 and SJ00557 and SJ18361 and SJ16528) or (SJ09061) or (SJ10333) or (SJ18409) or (SJ18388) or (SJ07213) or (SJ15410) or (SJ20712).
- geranyl diphosphate + 3-methylbut-3-en-1-yl diphosphate => (2E,6E)-farnesyl diphosphate + diphosphate in the cytosol. geranyltranstransferase, encoded by (SJ02885) or (SJ10346) or (SJ20033) or (SJ00173) or (SJ09061).
- (2E,6E)-farnesyl diphosphate + 3-methylbut-3-en-1-yl diphosphate => geranylgeranyl diphosphate + diphosphate in the cytosol. farnesyltranstransferase, encoded by (SJ10346) or (SJ20033) or (SJ06255) or (SJ13532) or (SJ10781) or (SJ17982) or (SJ02885).